DUMP biosynthesis in Saccharothrix variisporea

Class: Pyrimidine metabolism. Proteins placed by automatic annotation (unreviewed entries).

Sub-pathway: dUMP from dCTP
Step 1 of 1: dCTP deaminase (dUMP-forming) (EC 3.5.4.30). Genes: dcd (DFJ66_4991, A0A495XEM9)
  dCTP + 2 H2O = dUMP + NH4(+) + diphosphate [RHEA:19205]

Sub-pathway: dUMP from dCTP (dUTP route)
Step 2 of 2: dUTP diphosphatase (EC 3.6.1.23). Genes: dut (DFJ66_2905, A0A495X6Y2)
  dUTP + H2O = dUMP + diphosphate + H(+) [RHEA:10248]
